Organism: Gossypium hirsutum
Source: MapMan bin assignment (PLAZA 5.0)

Genes assigned to this bin (2):
- Gohir.A01G097200
- Gohir.D01G081800

MapMan bin: Chromatin organisation > post-translational histone modification > histone deacetylation > HD1 histone deacetylase family > class-I histone deacetylase activities > SNL-HDA19 histone deacetylase complex > associated component HDC1/Rxt3
Identifier: 12.3.2.1.1.2.5
Parent bin: Chromatin organisation > post-translational histone modification > histone deacetylation > HD1 histone deacetylase family > class-I histone deacetylase activities > SNL-HDA19 histone deacetylase complex
